Pathway: Fc gamma R-mediated phagocytosis - Bubalus bubalis (water buffalo)
KEGG pathway bbub04666
Organism: Bubalus bubalis (water buffalo) (Eukaryotes > Animals > Mammals > Artiodactyla)
Genes are placed on KEGG's reference pathway by orthology. The organism may not use every step.
Class: Organismal Systems > Immune system

Phagocytosis plays an essential role in host-defense mechanisms through the uptake and destruction of infectious pathogens. Specialized cell types including macrophages, neutrophils, and monocytes take part in this process in higher organisms. After opsonization with antibodies (IgG), foreign extracellular materials are recognized by Fc gamma receptors. Cross-linking of Fc gamma receptors initiates a variety of signals mediated by tyrosine phosphorylation of multiple proteins, which lead through the actin cytoskeleton rearrangements and membrane remodeling to the formation of phagosomes. Nascent phagosomes undergo a process of maturation that involves fusion with lysosomes. The acquisition of lysosomal proteases and release of reactive oxygen species are crucial for digestion of engulfed materials in phagosomes.

Interactions and regulation (reference wiring, genes placed by orthology):
Key: -> activation, -| inhibition, => induced expression, =| repressed expression, --- binding, -+- dissociation, ..> indirect effect, -/- lost interaction, ... state change.
PTPRC -> HCK/LYN (dephosphorylation)
HCK/LYN -> FCGR1A; 102411087 [FCGR2A]; 102410092 [FCGR3]; GAB2 (phosphorylation)
GAB2 --- PIK3CA group (PIK3CA, PIK3CB, PIK3CD, PIK3R2, PIK3R1, 102395384 [PIK3R1_2_3])
PIK3CA group -> PLCG1/PLCG2 (binding/association)
PIK3CA group -> the complex of DNM2 + AMPH/BIN1 (indirect effect)
PIK3CA group -> Phosphatidylinositol-3,4,5-trisphosphate
Phosphatidylinositol-3,4,5-trisphosphate --- PLCG1/PLCG2
Phosphatidylinositol-3,4,5-trisphosphate -> PLD2/PLD1; AKT3/AKT1/AKT2
Phosphatidylinositol-3,4,5-trisphosphate -> MYO10 (indirect effect)
AKT3/AKT1/AKT2 -> RPS6KB1/RPS6KB2
PLCG1/PLCG2 -> D-myo-Inositol 1,4,5-trisphosphate; Diacylglycerol
Diacylglycerol -> PRKCD/PRKCE
PRKCD/PRKCE -| MARCKS/MARCKSL1 (phosphorylation)
PRKCD/PRKCE -> RAF1
RAF1 -> MAP2K1 (phosphorylation)
MAP2K1 -> MAPK1/MAPK3 (phosphorylation)
MAPK1/MAPK3 -> PLA2G4A group (PLA2G4A, PLA2G4F, PLA2G4D, PLA2G4E, 102398843 [PLA2G4])
PLA2G4A group -> Arachidonate
PLD2/PLD1 -> SPHK1/SPHK2
PLD2/PLD1 -> Phosphatidate
Phosphatidate -> PIP5K1A/PIP5K1C/PIP5K1B; PLPP2 group (PLPP2, PLPP1, PLPP3, 102409556 [PLPP1_2_3])
PLPP2 group -> Diacylglycerol
PIP5K1A/PIP5K1C/PIP5K1B -> 1-Phosphatidyl-D-myo-inositol 4,5-bisphosphate
1-Phosphatidyl-D-myo-inositol 4,5-bisphosphate --- SCIN/GSN (indirect effect)
1-Phosphatidyl-D-myo-inositol 4,5-bisphosphate -> WAS
WAS -> ACTR2 group (ACTR2, ACTR3B, ACTR3, ARPC5, ARPC5L, ARPC4, ARPC3, ARPC1B, ARPC1A, ARPC2, 112583827 [ACTR3], 123465581 [ARPC3], 102390064 [ARPC1A_B])
SPHK1/SPHK2 -> Sphingosine 1-phosphate
102410092 [FCGR3] --- SYK
102410092 [FCGR3] --- CRKL/CRK (indirect effect)
SYK -> PIK3CA group; PLCG1/PLCG2 (phosphorylation)
SYK -> PLD2/PLD1; ARF6; VAV2/VAV3/VAV1 (indirect effect)
ARF6 -> PLD2/PLD1; PIP5K1A/PIP5K1C/PIP5K1B
VAV2/VAV3/VAV1 -> RAC1/RAC2
VAV2/VAV3/VAV1 -> CDC42 (indirect effect)
CDC42 -> the complex of WAS + VASP
RAC1/RAC2 -> PIP5K1A/PIP5K1C/PIP5K1B; PAK1
RAC1/RAC2 -> WASF1/WASF2/WASF3; ARF6 (indirect effect)
WASF1/WASF2/WASF3 -> ACTR2 group
PAK1 -> LIMK1/LIMK2 (phosphorylation)
LIMK1/LIMK2 -| CFL1/CFL2 (phosphorylation)
CRKL/CRK -> DOCK1 (binding/association)
DOCK1 -> RAC1/RAC2
102411087 [FCGR2A] --- SYK
102411087 [FCGR2A] --- CRKL/CRK (indirect effect)
FCGR1A --- SYK
FCGR1A --- CRKL/CRK (indirect effect)
102394636 [FCGR2B] --- INPP5D/INPPL1
LAT --- PIK3CA group
112582609 [IGH]/112582664 [IGH] -> FCGR1A; 102411087 [FCGR2A]; 102410092 [FCGR3] (binding/association)
Calcium cation -> PRKCA/PRKCB/PRKCG; SCIN/GSN
PRKCA/PRKCB/PRKCG -> NCF1
ASAP2/ASAP1/ASAP3 -> ARF6

Genes:
PIP5K1A (102391879): phosphatidylinositol 4-phosphate 5-kinase type-1 alpha isoform X5 [K00889; EC 2.7.1.68]
PIP5K1C (102398426): phosphatidylinositol 4-phosphate 5-kinase type-1 gamma isoform X5 [K00889; EC 2.7.1.68]
PIP5K1B (102398762): phosphatidylinositol 4-phosphate 5-kinase type-1 beta isoform X2 [K00889; EC 2.7.1.68]
PIK3CA (102400519): phosphatidylinositol 4,5-bisphosphate 3-kinase catalytic subunit alpha isoform [K00922; EC 2.7.1.153]
PIK3CB (102404165): phosphatidylinositol 4,5-bisphosphate 3-kinase catalytic subunit beta isoform isoform X1 [K00922; EC 2.7.1.153]
PIK3CD (102404610): phosphatidylinositol 4,5-bisphosphate 3-kinase catalytic subunit delta isoform isoform X1 [K00922; EC 2.7.1.153]
PLPP2 (102404075): phospholipid phosphatase 2 isoform X1 [K01080; EC 3.1.3.4, 3.1.3.113, 3.1.3.114, 3.1.3.115]
PLPP1 (102407729): phospholipid phosphatase 1 isoform X1 [K01080; EC 3.1.3.4, 3.1.3.113, 3.1.3.114, 3.1.3.115]
102409556: phospholipid phosphatase [K01080; EC 3.1.3.4, 3.1.3.113, 3.1.3.114, 3.1.3.115]
PLPP3 (102409796): phospholipid phosphatase 3 isoform X1 [K01080; EC 3.1.3.4, 3.1.3.113, 3.1.3.114, 3.1.3.115]
PLD2 (102392536): phospholipase D2 isoform X1 [K01115; EC 3.1.4.4]
PLD1 (102414958): phospholipase D1 isoform X5 [K01115; EC 3.1.4.4]
PLCG1 (102400354): 1-phosphatidylinositol 4,5-bisphosphate phosphodiesterase gamma-1 isoform X2 [K01116; EC 3.1.4.11]
102395384: phosphoinositide-3-kinase regulatory subunit alpha/beta/delta [K02649]
PIK3R2 (102404517): phosphatidylinositol 3-kinase regulatory subunit beta isoform X1 [K02649]
PIK3R1 (102415109): phosphatidylinositol 3-kinase regulatory subunit alpha isoform X1 [K02649]
PRKCA (102415611): protein kinase C alpha type isoform X4 [K02677; EC 2.7.11.13]
INPP5D (102395550): phosphatidylinositol 3,4,5-trisphosphate 5-phosphatase 1 isoform X1 [K03084; EC 3.1.3.86]
RAF1 (102412922): RAF proto-oncogene serine/threonine-protein kinase isoform X1 [K04366; EC 2.7.11.1]
MAP2K1 (102396842): dual specificity mitogen-activated protein kinase kinase 1 isoform X1 [K04368; EC 2.7.12.2]
MAPK1 (102396206): mitogen-activated protein kinase 1 isoform X1 [K04371; EC 2.7.11.24]
MAPK3 (102403296): mitogen-activated protein kinase 3 [K04371; EC 2.7.11.24]
RAC1 (102392559): ras-related C3 botulinum toxin substrate 1 isoform X1 [K04392]
CDC42 (102403472): cell division control protein 42 homolog isoform X1 [K04393]
PAK1 (102406385): serine/threonine-protein kinase PAK 1 [K04409; EC 2.7.11.1]
CRKL (102389483): crk-like protein [K04438]
CRK (102397411): adapter molecule crk isoform X1 [K04438]
AKT3 (102391021): RAC-gamma serine/threonine-protein kinase isoform X4 [K04456; EC 2.7.11.1]
AKT1 (102397969): RAC-alpha serine/threonine-protein kinase isoform X1 [K04456; EC 2.7.11.1]
AKT2 (102398761): RAC-beta serine/threonine-protein kinase [K04456; EC 2.7.11.1]
RPS6KB1 (102402840): ribosomal protein S6 kinase beta-1 isoform X4 [K04688; EC 2.7.11.1]
RPS6KB2 (102413442): ribosomal protein S6 kinase beta-2 [K04688; EC 2.7.11.1]
SPHK1 (102411106): sphingosine kinase [K04718; EC 2.7.1.91]
SPHK2 (102412075): sphingosine kinase [K04718; EC 2.7.1.91]
VAV2 (102407346): guanine nucleotide exchange factor VAV2 isoform X4 [K05730]
VAV3 (102412230): guanine nucleotide exchange factor VAV3 isoform X1 [K05730]
VAV1 (102415287): proto-oncogene vav [K05730]
LIMK1 (102391421): LIM domain kinase 1 isoform X1 [K05743; EC 2.7.11.1]
LIMK2 (102406228): LIM domain kinase 2 isoform X1 [K05744; EC 2.7.11.1]
WAS (102403922): wiskott-Aldrich syndrome protein [K05747]
WASF2 (102405935): wiskott-Aldrich syndrome protein family member 2 [K05748]
WASF1 (102393671): wiskott-Aldrich syndrome protein family member 1 isoform X4 [K05753]
ARPC5 (102396222): actin-related protein 2/3 complex subunit 5 [K05754]
ARPC5L (102415407): actin-related protein 2/3 complex subunit 5-like protein [K05754]
ARPC4 (102388942): actin-related protein 2/3 complex subunit 4 isoform X2 [K05755]
ARPC3 (102416060): actin-related protein 2/3 complex subunit 3 [K05756]
123465581: actin-related protein 2/3 complex subunit 3 [K05756]
102390064: actin-related protein 2/3 complex subunit 1A-like [K05757]
ARPC1B (102397554): actin-related protein 2/3 complex subunit 1B [K05757]
ARPC1A (102397868): actin-related protein 2/3 complex subunit 1A [K05757]
ARPC2 (102402316): actin-related protein 2/3 complex subunit 2 [K05758]
CFL1 (102395516): cofilin-1 [K05765]
CFL2 (102397941): cofilin-2 [K05765]
SCIN (102403100): adseverin isoform X1 [K05768]
GSN (102403648): gelsolin isoform X1 [K05768]
LYN (102394691): tyrosine-protein kinase Lyn isoform X2 [K05854; EC 2.7.10.2]
SYK (102412306): tyrosine-protein kinase SYK isoform X2 [K05855; EC 2.7.10.2]
PLCG2 (102396307): 1-phosphatidylinositol 4,5-bisphosphate phosphodiesterase gamma-2 [K05859; EC 3.1.4.11]
PRKCD (102407491): protein kinase C delta type isoform X4 [K06068; EC 2.7.11.13]
WASF3 (102412434): wiskott-Aldrich syndrome protein family member 3 isoform X1 [K06083]
VASP (102391250): vasodilator-stimulated phosphoprotein isoform X1 [K06274]
102410092: low affinity immunoglobulin gamma Fc region receptor III isoform X1 [K06463]
102411087: low affinity immunoglobulin gamma Fc region receptor II isoform X2 [K06472]
PTPRC (102389987): receptor-type tyrosine-protein phosphatase C isoform X4 [K06478; EC 3.1.3.48]
FCGR1A (102410120): LOW QUALITY PROTEIN: high affinity immunoglobulin gamma Fc receptor I [K06498]
112582609: immunoglobulin heavy chain [K06856]
112582664: immunoglobulin heavy chain [K06856]
LAT (102416502): linker for activation of T-cells family member 1 isoform X3 [K07362]
RAC2 (102393591): ras-related C3 botulinum toxin substrate 2 isoform X1 [K07860]
ARF6 (102411301): ADP-ribosylation factor 6 [K07941]
NCF1 (102413685): neutrophil cytosol factor 1 isoform X1 [K08011]
GAB2 (102409725): GRB2-associated-binding protein 2 [K08091]
HCK (102410643): tyrosine-protein kinase HCK isoform X2 [K08893; EC 2.7.10.2]
ASAP2 (102395617): arf-GAP with SH3 domain, ANK repeat and PH domain-containing protein 2 isoform X4 [K12488]
ASAP1 (102401113): arf-GAP with SH3 domain, ANK repeat and PH domain-containing protein 1 isoform X2 [K12488]
ASAP3 (102401287): LOW QUALITY PROTEIN: arf-GAP with SH3 domain, ANK repeat and PH domain-containing protein 3 [K12488]
MYO10 (102392398): unconventional myosin-X isoform X2 [K12559]
102394636: low affinity immunoglobulin gamma Fc receptor II-b [K12560]
MARCKS (112587511): myristoylated alanine-rich C-kinase substrate [K12561]
AMPH (102398592): amphiphysin isoform X1 [K12562]
BIN1 (102408700): myc box-dependent-interacting protein 1 isoform X1 [K12562]
MARCKSL1 (102407638): MARCKS-related protein [K13536]
DOCK1 (102412285): dedicator of cytokinesis protein 1 isoform X1 [K13708]
INPPL1 (102402942): phosphatidylinositol 3,4,5-trisphosphate 5-phosphatase 2 isoform X1 [K15909; EC 3.1.3.86]
PLA2G4A (102389740): cytosolic phospholipase A2 isoform X1 [K16342; EC 3.1.1.4]
PLA2G4F (102397348): cytosolic phospholipase A2 zeta isoform X1 [K16342; EC 3.1.1.4]
PLA2G4D (102397889): cytosolic phospholipase A2 delta isoform X1 [K16342; EC 3.1.1.4]
PLA2G4E (102398203): cytosolic phospholipase A2 epsilon isoform X1 [K16342; EC 3.1.1.4]
102398843: cytosolic phospholipase A2 [K16342; EC 3.1.1.4]
ACTR2 (102402767): actin-related protein 2 isoform X1 [K17260]
PRKCE (102404606): protein kinase C epsilon type isoform X1 [K18050; EC 2.7.11.13]
ACTR3B (102397913): actin-related protein 3B isoform X1 [K18584]
ACTR3 (102414960): actin-related protein 3 [K18584]
112583827: actin-related protein 3 [K18584]
PRKCB (102407189): protein kinase C beta type isoform X2 [K19662; EC 2.7.11.13]
PRKCG (102397646): protein kinase C gamma type [K19663; EC 2.7.11.13]
DNM2 (102411443): dynamin-2 isoform X12 [K23484; EC 3.6.5.5]
